A KEGG organism pathway
Organism: Bosea sp. PAMC 26642 (Prokaryotes > Bacteria > Alphaproteobacteria > Allobosea)
Projected from a reference pathway through KEGG orthologs, so not all of it need apply to this organism.

## Genes
AXW83_19365: DNA polymerase III subunit epsilon [K02342; EC 2.7.7.7]
AXW83_21200: hypothetical protein [K02342; EC 2.7.7.7]
AXW83_07050: DNA polymerase III subunit alpha [K02337; EC 2.7.7.7]
AXW83_20235: DNA polymerase III subunit gamma/tau [K02343; EC 2.7.7.7]
AXW83_07430: hypothetical protein [K02341; EC 2.7.7.7]
AXW83_19295: hypothetical protein [K02340; EC 2.7.7.7]
AXW83_07010: DNA polymerase III subunit chi [K02339; EC 2.7.7.7]
AXW83_20530: DNA polymerase III subunit beta [K02338; EC 2.7.7.7]
AXW83_06910: replicative DNA helicase [K02314; EC 5.6.2.3]
AXW83_10870: DNA primase [K02316; EC 2.7.7.101]
AXW83_03075: single-stranded DNA-binding protein [K03111]
AXW83_00340: ribonuclease H [K03469; EC 3.1.26.4]
AXW83_00525: ribonuclease HII [K03470; EC 3.1.26.4]
AXW83_21565: DNA polymerase I [K02335; EC 2.7.7.7]
AXW83_10310: DNA ligase (NAD(+)) LigA [K01972; EC 6.5.1.2]

The pathway described above: DNA replication - Bosea sp. PAMC 26642
KEGG pathway bop03030
Class: Genetic Information Processing > Replication and repair
